A KEGG organism pathway
Organism: Marinagarivorans cellulosilyticus (Prokaryotes > Bacteria > other Gammaproteobacteria > Marinagarivorans)
Genes are placed on KEGG's reference pathway by orthology. The organism may not use every step.
Only part of this genome's gene assignments is listed here.

Reaction sequence 1 (genes listed for only part of it)
1. Acetyl-CoA => Pyruvate. Reaction R01196 or R10866.
2. Pyruvate => Phosphoenolpyruvate. Reaction R00199 or R00206.
3. Phosphoenolpyruvate => Oxaloacetate. Orthophosphate + Oxaloacetate <=> H2O + Phosphoenolpyruvate + CO2 (R00345, EC 4.1.1.31). Catalysed by phosphoenolpyruvate carboxylase: MARGE09_P1420.
4. Oxaloacetate => (S)-Malate. (S)-Malate + NAD+ <=> Oxaloacetate + NADH + H+ (R00342, EC 1.1.1.37). Catalysed by malate dehydrogenase: MARGE09_P3174.
5. (S)-Malate <=> Fumarate. (S)-Malate <=> Fumarate + H2O (R01082, EC 4.2.1.2). Catalysed by fumarate hydratase, class I: MARGE09_P3289.
6. Fumarate <=> Succinate. Quinone + Succinate <=> Hydroquinone + Fumarate (R02164, EC 1.3.5.1). Catalysed by succinate dehydrogenase flavoprotein subunit: MARGE09_P2504; succinate dehydrogenase iron-sulfur subunit: MARGE09_P2503; succinate dehydrogenase cytochrome b subunit: MARGE09_P2506; succinate dehydrogenase membrane anchor subunit: MARGE09_P2505.
7. Succinate => Succinyl-CoA. ATP + Succinate + CoA <=> ADP + Orthophosphate + Succinyl-CoA (R00405, EC 6.2.1.5). Catalysed by succinyl-CoA synthetase alpha subunit: MARGE09_P2498; succinyl-CoA synthetase beta subunit: MARGE09_P2499.
8. Succinyl-CoA => 2-Oxoglutarate. Reaction R01197.
9. 2-Oxoglutarate => Isocitrate. Isocitrate + NADP+ <=> 2-Oxoglutarate + CO2 + NADPH + H+ (R00267, EC 1.1.1.42). Catalysed by isocitrate dehydrogenase: MARGE09_P1827.
10. Isocitrate => cis-Aconitate. Isocitrate <=> cis-Aconitate + H2O (R01900, EC 4.2.1.3). Catalysed by aconitate hydratase 2 / 2-methylisocitrate dehydratase: MARGE09_P2351.
11. cis-Aconitate => Citrate. Citrate <=> cis-Aconitate + H2O (R01325, EC 4.2.1.3). Catalysed by aconitate hydratase 2 / 2-methylisocitrate dehydratase: MARGE09_P2351.
12. Citrate => (3S)-Citryl-CoA. Reaction R01322.
13. (3S)-Citryl-CoA => Oxaloacetate + Acetyl-CoA. Reaction R00354.

Further reactions
* Acetyl-CoA => Malonyl-CoA. ATP + Acetyl-CoA + HCO3- <=> ADP + Orthophosphate + Malonyl-CoA (R00742, EC 6.4.1.2). Catalysed by acetyl-CoA carboxylase, biotin carboxylase subunit: MARGE09_P0501; acetyl-CoA carboxylase carboxyl transferase subunit alpha: MARGE09_P0960; acetyl-CoA carboxylase carboxyl transferase subunit beta: MARGE09_P1977; acetyl-CoA carboxylase biotin carboxyl carrier protein: MARGE09_P0502.
* Acetoacetyl-CoA => Acetyl-CoA. 2 Acetyl-CoA <=> CoA + Acetoacetyl-CoA (R00238, EC 2.3.1.9). Catalysed by acetyl-CoA C-acetyltransferase: MARGE09_P0661, MARGE09_P0961.
* 10-Formyltetrahydrofolate => 5,10-Methenyltetrahydrofolate. 5,10-Methenyltetrahydrofolate + H2O <=> 10-Formyltetrahydrofolate + H+ (R01655, EC 3.5.4.9). Catalysed by methylenetetrahydrofolate dehydrogenase (NADP+) / methenyltetrahydrofolate cyclohydrolase: MARGE09_P0537.
* 5,10-Methenyltetrahydrofolate => 5,10-Methylenetetrahydrofolate. 5,10-Methylenetetrahydrofolate + NADP+ <=> 5,10-Methenyltetrahydrofolate + NADPH (R01220, EC 1.5.1.5). Catalysed by methylenetetrahydrofolate dehydrogenase (NADP+) / methenyltetrahydrofolate cyclohydrolase: MARGE09_P0537.
* 5,10-Methylenetetrahydrofolate => 5-Methyltetrahydrofolate. 5-Methyltetrahydrofolate + NAD+ <=> 5,10-Methylenetetrahydrofolate + NADH + H+ (R07168, EC 1.5.1.54). Catalysed by methylenetetrahydrofolate reductase (NADH): MARGE09_P1307.
* Acetyl phosphate <=> Acetate. ATP + Acetate <=> ADP + Acetyl phosphate (R00315, EC 2.7.2.1). Catalysed by acetate kinase: MARGE09_P3564.
* Acetate => Acetyl-CoA. ATP + Acetate + CoA <=> AMP + Diphosphate + Acetyl-CoA (R00235, EC 6.2.1.1). Catalysed by acetyl-CoA synthetase: MARGE09_P2799.

Name of this pathway: Carbon fixation pathways in prokaryotes - Marinagarivorans cellulosilyticus
KEGG pathway marq00720
Class: Metabolism > Energy metabolism

Carbon fixation is an important pathway for autotrophs living in various environments. Plants and cyanobacteria fix CO2 as organic compounds using solar energy mainly by the reductive pentose phosphate cycle (also called Calvin cycle, Calvin-Benson cycle, or Calvin-Benson-Bassham cycle). There are, at least, five additional carbon fixation pathways known to exist in autotrophic bacteria and archaea, which differ in reducing compounds, energy source, and oxygen sensitivity of enzymes. (i) The reductive citric acid cycle (Arnon-Buchanan cycle) is found in microaerophiles and anaerobes, such as green sulfur bacteria. In one complete turn of this cycle, four molecules of CO2 are fixed by the enzymes that are sensitive to oxygen, resulting in the production of one molecule of oxaloacetate, which is itself an intermediate of the cycle. (ii) The reductive acetyl-CoA pathway (Wood-Ljungdahl pathway) is found in strictly anaerobic bacteria and archaea (Proteobacteria, Planctomycetes, Spirochaetes, and Euryarchaeota), some of which are methane-forming. A bifunctional enzyme, carbon monoxide dehydrogenase/acetyl-CoA synthase, catalyzes the reactions from CO2 to CO and from CO2 to a methyl group, and then to generate acetyl-CoA. (iii) The 3-hydroxypropionate bicycle is found in some green non-sulphur bacteria of the family Chloroflexaceae. In one complete turn of this bicycle, three molecules of bicarbonate are converted into one molecule of pyruvate. In addition, this bicycle provides the secondary benefit of useful intermediates for biosynthesis: acetyl-CoA, glyoxylate, and succinyl-CoA. (iv) The hydroxypropionate-hydroxybutyrate cycle is found in aerobic Crenarchaeota, Acidianus, Metallosphaera, and Sulfolobales. Some of the intermediates and the carboxylation reactions are the same as in the 3-hydroxypropionate bicycle. One complete turn of this cycle generates two molecules of acetyl-CoA, one of which is reutilized in the the cycle and the other is removed for cell material biosynthesis. (v) The dicarboxylate-hydroxybutyrate cycle was named after its intermediates: succinate (a kind of dicarboxylate) and hydroxybutyrate. This cycle has been found only in Ignicoccus hospitals, a strictly anaerobic hyperthermophilic archaea. Recent genome study suggests that this cycle may exist in Desulfurococcales (to which Ignicoccus belongs) and Thermoproteales (a taxon close to the origin of archaea). The first half of the cycle, from acetyl-CoA to succinate-CoA, corresponds to the reductive citric acid cycle and the latter half of the cycle, from succinate-CoA to two molecules of acetyl-CoA, corresponds to the hydroxypropionate-hydroxybutyrate cycle.
